Pathway: Ribosome - Orbus mooreae
KEGG pathway omo03010
Organism: Orbus mooreae (Prokaryotes > Bacteria > other Gammaproteobacteria > Orbus)
Projected from a reference pathway through KEGG orthologs, so not all of it need apply to this organism.
Class: Genetic Information Processing > Translation

## Genes
- rrf (RHO11_06880): (GenBank) 5S ribosomal RNA [K01985]
- rrf (RHO11_08250): (GenBank) 5S ribosomal RNA [K01985]
- rrf (RHO11_11695): (GenBank) 5S ribosomal RNA [K01985]
- rrf (RHO11_12425): (GenBank) 5S ribosomal RNA [K01985]
- rrf (RHO11_12430): (GenBank) 5S ribosomal RNA [K01985]
- rpsA (RHO11_05440): (GenBank) 30S ribosomal protein S1 [K02945]
- rpsB (RHO11_09275): (GenBank) 30S ribosomal protein S2 [K02967]
- rpsC (RHO11_10070): (GenBank) 30S ribosomal protein S3 [K02982]
- rpsD (RHO11_10160): (GenBank) 30S ribosomal protein S4 [K02986]
- rpsE (RHO11_10125): (GenBank) 30S ribosomal protein S5 [K02988]
- rpsF (RHO11_13550): (GenBank) 30S ribosomal protein S6 [K02990]
- rpsG (RHO11_11245): (GenBank) 30S ribosomal protein S7 [K02992]
- rpsH (RHO11_10110): (GenBank) 30S ribosomal protein S8 [K02994]
- rpsI (RHO11_11925): (GenBank) 30S ribosomal protein S9 [K02996]
- rpsJ (RHO11_10035): (GenBank) 30S ribosomal protein S10 [K02946]
- rpsK (RHO11_10155): (GenBank) 30S ribosomal protein S11 [K02948]
- rpsL (RHO11_11240): (GenBank) 30S ribosomal protein S12 [K02950]
- rpsM (RHO11_10150): (GenBank) 30S ribosomal protein S13 [K02952]
- rpsN (RHO11_10105): (GenBank) 30S ribosomal protein S14 [K02954]
- rpsO (RHO11_06600): (GenBank) 30S ribosomal protein S15 [K02956]
- rpsP (RHO11_05700): (GenBank) 30S ribosomal protein S16 [K02959]
- rpsQ (RHO11_10085): (GenBank) 30S ribosomal protein S17 [K02961]
- rpsR (RHO11_13560): (GenBank) 30S ribosomal protein S18 [K02963]
- rpsS (RHO11_10060): (GenBank) 30S ribosomal protein S19 [K02965]
- rpsT (RHO11_08450): (GenBank) 30S ribosomal protein S20 [K02968]
- rpsU (RHO11_12365): (GenBank) 30S ribosomal protein S21 [K02970]
- rplA (RHO11_07930): (GenBank) 50S ribosomal protein L1 [K02863]
- rplB (RHO11_10055): (GenBank) 50S ribosomal protein L2 [K02886]
- rplC (RHO11_10040): (GenBank) 50S ribosomal protein L3 [K02906]
- rplD (RHO11_10045): (GenBank) 50S ribosomal protein L4 [K02926]
- rplE (RHO11_10100): (GenBank) 50S ribosomal protein L5 [K02931]
- rplF (RHO11_10115): (GenBank) 50S ribosomal protein L6 [K02933]
- rplI (RHO11_13565): (GenBank) 50S ribosomal protein L9 [K02939]
- rplJ (RHO11_07925): (GenBank) 50S ribosomal protein L10 [K02864]
- rplK (RHO11_07935): (GenBank) 50S ribosomal protein L11 [K02867]
- rplL (RHO11_07920): (GenBank) 50S ribosomal protein L7/L12 [K02935]
- rplM (RHO11_11920): (GenBank) 50S ribosomal protein L13 [K02871]
- rplN (RHO11_10090): (GenBank) 50S ribosomal protein L14 [K02874]
- rplO (RHO11_10135): (GenBank) 50S ribosomal protein L15 [K02876]
- rplP (RHO11_10075): (GenBank) 50S ribosomal protein L16 [K02878]
- rplQ (RHO11_10170): (GenBank) 50S ribosomal protein L17 [K02879]
- rplR (RHO11_10120): (GenBank) 50S ribosomal protein L18 [K02881]
- rplS (RHO11_05685): (GenBank) 50S ribosomal protein L19 [K02884]
- rplT (RHO11_05490): (GenBank) 50S ribosomal protein L20 [K02887]
- rplU (RHO11_08685): (GenBank) 50S ribosomal protein L21 [K02888]
- rplV (RHO11_10065): (GenBank) 50S ribosomal protein L22 [K02890]
- rplW (RHO11_10050): (GenBank) 50S ribosomal protein L23 [K02892]
- rplX (RHO11_10095): (GenBank) 50S ribosomal protein L24 [K02895]
- rplY (RHO11_06110): (GenBank) 50S ribosomal protein L25 [K02897]
- rpmA (RHO11_08690): (GenBank) 50S ribosomal protein L27 [K02899]
- rpmB (RHO11_10865): (GenBank) 50S ribosomal protein L28 [K02902]
- rpmC (RHO11_10080): (GenBank) 50S ribosomal protein L29 [K02904]
- rpmD (RHO11_10130): (GenBank) 50S ribosomal protein L30 [K02907]
- rpmE (RHO11_07755): (GenBank) 50S ribosomal protein L31 [K02909]
- rpmF (RHO11_06830): (GenBank) 50S ribosomal protein L32 [K02911]
- rpmG (RHO11_10870): (GenBank) 50S ribosomal protein L33 [K02913]
- rpmH (RHO11_12215): (GenBank) 50S ribosomal protein L34 [K02914]
- rpmI (RHO11_05495): (GenBank) 50S ribosomal protein L35 [K02916]
- rpmJ (RHO11_10145): (GenBank) 50S ribosomal protein L36 [K02919]
